Organism: Aspergillus ellipticus CBS 707.79. Proteins placed by automatic annotation (unreviewed entries).

Member: tetrahydrofolate synthase (EC 6.3.2.17). Genes: BO71DRAFT_350991 (A0A319DE15), BO71DRAFT_400610 (A0A319DVZ4), BO71DRAFT_396308 (A0A319E0Q3)
  (6S)-5,6,7,8-tetrahydrofolyl-(gamma-L-Glu)(n) + L-glutamate + ATP = (6S)-5,6,7,8-tetrahydrofolyl-(gamma-L-Glu)(n+1) + ADP + phosphate + H(+) [RHEA:10580]
Member: dihydrofolate synthase (EC 6.3.2.12). Genes: BO71DRAFT_210909 (A0A319DCI4)
  7,8-dihydropteroate + L-glutamate + ATP = 7,8-dihydrofolate + ADP + phosphate + H(+) [RHEA:23584]

Pathway: tetrahydrofolylpolyglutamate biosynthesis (cofactor biosynthesis) in Aspergillus ellipticus CBS 707.79.
